Pentose phosphate pathway in Mycobacterium nonchromogenicum

Class: Carbohydrate degradation. Proteins placed by automatic annotation (unreviewed entries).

Sub-pathway: D-glyceraldehyde 3-phosphate and beta-D-fructose 6-phosphate from D-ribose 5-phosphate and D-xylulose 5-phosphate (non-oxidative stage)
Step 2 of 3: transaldolase (EC 2.2.1.2). Genes: tal (AWC18_02125, A0A1X1ZP74)
  D-sedoheptulose 7-phosphate + D-glyceraldehyde 3-phosphate = D-erythrose 4-phosphate + beta-D-fructose 6-phosphate [RHEA:17053]

Sub-pathway: D-ribulose 5-phosphate from D-glucose 6-phosphate (oxidative stage)
Step 1 of 3: glucose-6-phosphate dehydrogenase (NADP(+)) (EC 1.1.1.49); glucose-6-phosphate dehydrogenase [NAD(P)(+)] (EC 1.1.1.363). Genes: zwf (AWC18_02120, A0A1X1ZPB4)
  D-glucose 6-phosphate + NADP(+) = 6-phospho-D-glucono-1,5-lactone + NADPH + H(+) [RHEA:15841]
Step 2 of 3: 6-phosphogluconolactonase (EC 3.1.1.31). Genes: pgl (AWC18_02110, A0A1X1ZPE8)
  6-phospho-D-glucono-1,5-lactone + H2O = 6-phospho-D-gluconate + H(+) [RHEA:12556]
Step 3 of 3: phosphogluconate dehydrogenase (NADP(+)-dependent, decarboxylating) (EC 1.1.1.44). Genes: AWC18_19665 (A0A1X1YX64)
  6-phospho-D-gluconate + NADP(+) = D-ribulose 5-phosphate + CO2 + NADPH [RHEA:10116]
